Renin secretion - Ursus arctos (brown bear)
KEGG pathway uah04924
Organism: Ursus arctos (brown bear) (Eukaryotes > Animals > Mammals > Carnivora)
The steps and any description are KEGG's general ones. This genome's genes are matched to them by orthology.
Class: Organismal Systems > Endocrine system

The aspartyl-protease renin is the key regulator of the renin-angiotensin-aldosterone system, which is critically involved in extracellular fluid volume and blood pressure homeostasis of the body. Renin is synthesized, stored in, and released into circulation by the juxtaglomerular (JG) cells of the kidney. Secretion of renin from JG cells at the organ level is controlled by the four main mechanisms: the sympathetic nervous system, the local JG apparatus baroreflex, the macula densa mechanism, and several hormones acting locally within the JG apparatus. Renin secretion at the level of renal JG cells appears to be controlled mainly by classic second messengers, namely cAMP, cGMP, and free cytosolic calcium concentration. While cAMP generally stimulates renin release and the intracellular calcium concentration suppresses the exocytosis of renin, the effects of cGMP in the regulation of the renin system are more complex as it both may stimulate or inhibit renin release.

Interactions and regulation (reference wiring, genes placed by orthology):
Key: -> activation, -| inhibition, => induced expression, =| repressed expression, --- binding, -+- dissociation, ..> indirect effect, -/- lost interaction, ... state change.
L-Adrenaline -> ADRB1/ADRB2/ADRB3
ADRB1/ADRB2/ADRB3 -> GNAS/113258223 [GNAS]
GNAS/113258223 [GNAS] -> ADCY5/ADCY6
ADCY5/ADCY6 -> 3',5'-Cyclic AMP
3',5'-Cyclic AMP -> PRKACB/PRKACA
PRKACB/PRKACA -> CREB1; KCNMA1
L-Noradrenaline -> ADRB1/ADRB2/ADRB3
Prostaglandin E2 -> PTGER2/PTGER4
PTGER2/PTGER4 -> GNAS/113258223 [GNAS]
Adenosine -> ADORA1
ADORA1 -> GNAI1/GNAI3/GNAI2
GNAI1/GNAI3/GNAI2 -| ADCY5/ADCY6
ADCYAP1 -> ADCYAP1R1
ADCYAP1R1 -> GNAS/113258223 [GNAS]
AQP1 -> PTGER2/PTGER4 (indirect effect)
Calcium cation -| ADCY5/ADCY6
EDN1/EDN2/EDN3 -> EDNRA
EDNRA -> GNAQ
EDNRA -| KCNJ2
GNAQ -> PLCB3 group (PLCB3, PLCB4, PLCB2, PLCB1)
PLCB3 group -> D-myo-Inositol 1,4,5-trisphosphate
D-myo-Inositol 1,4,5-trisphosphate -> ITPR1/ITPR2/ITPR3
AGTR1 -> Angiotensin II
AGTR1 -> GNAQ
Calcium cation -> PDE1A/PDE1C/PDE1B; CALML4 group (CALML4, CALM3, CALM2, CALM1, CALML6, 113241090 [CALM], 113241128 [CALM], 113256068 [CALM])
CALML4 group -> PPP3CC group (PPP3CC, PPP3CA, PPP3CB, PPP3R2, PPP3R1)
Nitric oxide -> GUCY1A1 group (GUCY1A1, GUCY1A2, GUCY1B1, 113251013 [GUCY1B])
GUCY1A1 group -> 3',5'-Cyclic GMP
3',5'-Cyclic GMP -| PDE3A/PDE3B
NPPA -> NPR1
NPR1 -> 3',5'-Cyclic GMP

Genes:
ADRB1 (113251957): beta-1 adrenergic receptor [K04141]
ADRB2 (113263926): beta-2 adrenergic receptor [K04142]
ADRB3 (113262101): beta-3 adrenergic receptor [K04143]
ADCYAP1 (113253261): pituitary adenylate cyclase-activating polypeptide [K05262]
ADCYAP1R1 (113262437): pituitary adenylate cyclase-activating polypeptide type I receptor isoform X1 [K04587]
AQP1 (113262413): aquaporin-1 [K09864]
PTGER2 (113242376): prostaglandin E2 receptor EP2 subtype [K04259]
PTGER4 (113260927): prostaglandin E2 receptor EP4 subtype [K04261]
GNAS (113258768): LOW QUALITY PROTEIN: guanine nucleotide-binding protein G(s) subunit alpha isoforms XLas [K04632]
113258223: neuroendocrine secretory protein 55 [K04632]
ADCY5 (113252326): adenylate cyclase type 5 [K08045; EC 4.6.1.1]
ADCY6 (113257671): adenylate cyclase type 6 isoform X1 [K08046; EC 4.6.1.1]
PRKACB (113254486): cAMP-dependent protein kinase catalytic subunit beta isoform X1 [K04345; EC 2.7.11.11]
PRKACA (113247197): cAMP-dependent protein kinase catalytic subunit alpha [K04345; EC 2.7.11.11]
CREB1 (113250525): cyclic AMP-responsive element-binding protein 1 isoform X1 [K05870]
KCNMA1 (113259211): calcium-activated potassium channel subunit alpha-1 isoform X8 [K04936]
PDE1A (113250695): dual specificity calcium/calmodulin-dependent 3',5'-cyclic nucleotide phosphodiesterase 1A isoform X3 [K13755; EC 3.1.4.17]
PDE1C (113262440): dual specificity calcium/calmodulin-dependent 3',5'-cyclic nucleotide phosphodiesterase 1C isoform X1 [K13755; EC 3.1.4.17]
PDE1B (113257511): dual specificity calcium/calmodulin-dependent 3',5'-cyclic nucleotide phosphodiesterase 1B isoform X2 [K13755; EC 3.1.4.17]
PDE3A (113257829): cGMP-inhibited 3',5'-cyclic phosphodiesterase 3A isoform X1 [K19021; EC 3.1.4.17]
PDE3B (113246251): cGMP-inhibited 3',5'-cyclic phosphodiesterase 3B isoform X1 [K13296; EC 3.1.4.17]
ADORA1 (113242522): adenosine receptor A1 isoform X2 [K04265]
GNAI1 (113259201): guanine nucleotide-binding protein G(i) subunit alpha-1 [K04630]
GNAI3 (113244920): guanine nucleotide-binding protein G(i) subunit alpha-3 [K04630]
GNAI2 (113256902): guanine nucleotide-binding protein G(i) subunit alpha-2 [K04630]
ORAI1 (113266942): calcium release-activated calcium channel protein 1 [K16056]
113254453: calcium-activated chloride channel regulator 1 [K05027]
113254457: calcium-activated chloride channel regulator 2 [K05028]
113254317: calcium-activated chloride channel regulator 4 [K05030]
CACNA1C (113258052): voltage-dependent L-type calcium channel subunit alpha-1C isoform X1 [K04850]
CACNA1D (113256986): voltage-dependent L-type calcium channel subunit alpha-1D isoform X1 [K04851]
CACNA1F (113265950): voltage-dependent L-type calcium channel subunit alpha-1F isoform X1 [K04853]
CACNA1S (113242563): voltage-dependent L-type calcium channel subunit alpha-1S isoform X1 [K04857]
KCNJ2 (113265224): inward rectifier potassium channel 2 [K04996]
EDN1 (113264459): endothelin-1 [K16366]
EDN2 (113254819): endothelin-2 [K16367]
EDN3 (113258775): endothelin-3 isoform X2 [K05227]
EDNRA (113255732): endothelin-1 receptor [K04197]
AGTR1 (113254038): type-1 angiotensin II receptor [K04166]
GNAQ (113269831): guanine nucleotide-binding protein G(q) subunit alpha [K04634]
PLCB3 (113244175): 1-phosphatidylinositol 4,5-bisphosphate phosphodiesterase beta-3 [K05858; EC 3.1.4.11]
PLCB4 (113258346): 1-phosphatidylinositol 4,5-bisphosphate phosphodiesterase beta-4 [K05858; EC 3.1.4.11]
PLCB2 (113242038): 1-phosphatidylinositol 4,5-bisphosphate phosphodiesterase beta-2 isoform X1 [K05858; EC 3.1.4.11]
PLCB1 (113258243): 1-phosphatidylinositol 4,5-bisphosphate phosphodiesterase beta-1 isoform X1 [K05858; EC 3.1.4.11]
ITPR1 (113257114): inositol 1,4,5-trisphosphate receptor type 1 [K04958]
ITPR2 (113257782): inositol 1,4,5-trisphosphate receptor type 2 isoform X1 [K04959]
ITPR3 (113243814): inositol 1,4,5-trisphosphate receptor type 3 isoform X1 [K04960]
113241090: calmodulin-like [K02183]
113241128: calmodulin-like protein 3 [K02183]
CALML4 (113240902): calmodulin-like protein 4 isoform X1 [K02183]
113256068: calmodulin-like [K02183]
CALM3 (113243394): calmodulin-3 [K02183]
CALM2 (113245972): calmodulin-2 [K02183]
CALM1 (113267365): calmodulin-1 isoform X2 [K02183]
CALML6 (113270682): calmodulin-like protein 6 [K02183]
PPP3CC (113270001): serine/threonine-protein phosphatase 2B catalytic subunit gamma isoform isoform X2 [K04348; EC 3.1.3.16]
PPP3CA (113263105): protein phosphatase 3 catalytic subunit alpha isoform X1 [K04348; EC 3.1.3.16]
PPP3CB (113259177): serine/threonine-protein phosphatase 2B catalytic subunit beta isoform isoform X3 [K04348; EC 3.1.3.16]
PPP3R2 (113260378): calcineurin subunit B type 2 [K06268]
PPP3R1 (113244743): calcineurin subunit B type 1 isoform X2 [K06268]
GUCY1A1 (113255781): guanylate cyclase soluble subunit alpha-1 [K12318; EC 4.6.1.2]
GUCY1A2 (113260215): guanylate cyclase soluble subunit alpha-2 isoform X3 [K12318; EC 4.6.1.2]
113251013: guanylate cyclase soluble subunit beta-2 [K12319; EC 4.6.1.2]
GUCY1B1 (113255783): guanylate cyclase soluble subunit beta-1 isoform X1 [K12319; EC 4.6.1.2]
NPPA (113270670): natriuretic peptides A [K12334]
NPR1 (113245333): atrial natriuretic peptide receptor 1 isoform X1 [K12323; EC 4.6.1.2]
PRKG2 (113263226): cGMP-dependent protein kinase 2 [K19477; EC 2.7.11.12]
CTSB (113269920): cathepsin B isoform X1 [K01363; EC 3.4.22.1]
AGT (113259044): angiotensinogen [K09821]
ACE (113265294): angiotensin-converting enzyme-like protein Ace3 [K01283; EC 3.4.15.1]
113265295: angiotensin-converting enzyme isoform X1 [K01283; EC 3.4.15.1]

Compounds on the reference map, across all species:
H2O; ATP; ADP; AMP; Calcium cation; Adenosine; Potassium cation; Nitric oxide; L-Noradrenaline; 3',5'-Cyclic AMP; Prostaglandin E2; Cl-; L-Adrenaline; Angiotensin I; 3',5'-Cyclic GMP; D-myo-Inositol 1,4,5-trisphosphate; Angiotensin II

Related pathways:
Calcium signaling pathway; cGMP-PKG signaling pathway; cAMP signaling pathway; Renin-angiotensin system
